Organism: Rickettsia asiatica. Proteins placed by automatic annotation (unreviewed entries).

Sub-pathway: lipid IV(A) from (3R)-3-hydroxytetradecanoyl-[acyl-carrier-protein] and UDP-N-acetyl-alpha-D-glucosamine
Step 1 of 6: acyl-[acyl-carrier-protein]--UDP-N-acetylglucosamine O-acyltransferase (EC 2.3.1.129). Genes: lpxA (RAS_00080, A0A510GAN7)
  a (3R)-hydroxyacyl-[ACP] + UDP-N-acetyl-alpha-D-glucosamine = a UDP-3-O-[(3R)-3-hydroxyacyl]-N-acetyl-alpha-D-glucosamine + holo-[ACP] [RHEA:67812]
Step 2 of 6: UDP-3-O-acyl-N-acetylglucosamine deacetylase (EC 3.5.1.108). Genes: lpxC (RAS_04070, A0A510G6S7)
  a UDP-3-O-[(3R)-3-hydroxyacyl]-N-acetyl-alpha-D-glucosamine + H2O = a UDP-3-O-[(3R)-3-hydroxyacyl]-alpha-D-glucosamine + acetate [RHEA:67816]
Step 6 of 6: tetraacyldisaccharide 4'-kinase (EC 2.7.1.130). Genes: lpxK (RAS_12380, A0A510GDK0)
  a lipid A disaccharide + ATP = a lipid IVA + ADP + H(+) [RHEA:67840]

Pathway: lipid IV(A) biosynthesis (glycolipid biosynthesis) in Rickettsia asiatica.
